# Xylene degradation - Nonomuraea fuscirosea
KEGG pathway nfs00622
Organism: Nonomuraea fuscirosea (Prokaryotes > Bacteria > Actinomycetota > Nonomuraea)
The steps and any description are KEGG's general ones. This genome's genes are matched to them by orthology.
Class: Metabolism > Xenobiotics biodegradation and metabolism

## Xylene degradation, xylene => methylbenzoate (module M00537, partly present)
1) p-Xylene => 4-Methylbenzyl alcohol. Reaction R05288. No gene is listed for this step.
2) 4-Methylbenzyl alcohol => p-Tolualdehyde. 4-Methylbenzyl alcohol + NAD+ <=> p-Tolualdehyde + NADH + H+ (R05282, EC 1.1.1.90). Catalysed by aryl-alcohol dehydrogenase: OIE67_13940.
3) p-Tolualdehyde => Toluate. p-Tolualdehyde + NADP+ + H2O <=> Toluate + NADPH + H+ (R05289, EC 1.2.1.28). Catalysed by benzaldehyde dehydrogenase (NAD): OIE67_41520.
4) New starting compound: o-Xylene => 2-Methylbenzyl alcohol. Reaction R05442. No gene is listed for this step.
5) 2-Methylbenzyl alcohol => 2-Methylbenzaldehyde. 2-Methylbenzyl alcohol + NAD+ <=> 2-Methylbenzaldehyde + NADH + H+ (R05348, EC 1.1.1.90). Catalysed by aryl-alcohol dehydrogenase: OIE67_13940.
6) 2-Methylbenzaldehyde => o-Toluate. 2-Methylbenzaldehyde + NADP+ + H2O <=> o-Toluate + NADPH + H+ (R05663, EC 1.2.1.28). Catalysed by benzaldehyde dehydrogenase (NAD): OIE67_41520.
7) New starting compound: m-Xylene => 3-Methylbenzyl alcohol. Reaction R05443. No gene is listed for this step.
8) 3-Methylbenzyl alcohol => 3-Methylbenzaldehyde. 3-Methylbenzyl alcohol + NAD+ <=> 3-Methylbenzaldehyde + NADH + H+ (R05347, EC 1.1.1.90). Catalysed by aryl-alcohol dehydrogenase: OIE67_13940.
9) 3-Methylbenzaldehyde => m-Methylbenzoate. 3-Methylbenzaldehyde + NADP+ + H2O <=> m-Methylbenzoate + NADPH + H+ (R05664, EC 1.2.1.28). Catalysed by benzaldehyde dehydrogenase (NAD): OIE67_41520.

## Further reactions
2-Hydroxy-2,4-pentadienoate => 4-Hydroxy-2-oxopentanoate. 2-Hydroxy-2,4-pentadienoate + H2O <=> 4-Hydroxy-2-oxopentanoate (R02601, EC 4.2.1.80). Catalysed by 2-keto-4-pentenoate hydratase: OIE67_45800.
4-Hydroxy-2-oxopentanoate => Pyruvate + Acetaldehyde. Acetaldehyde + Pyruvate <=> 4-Hydroxy-2-oxopentanoate (R00750, EC 4.1.3.39). Catalysed by 4-hydroxy 2-oxovalerate aldolase: dmpG (OIE67_46790).
Acetaldehyde <=> Acetyl-CoA. Acetaldehyde + CoA + NAD+ <=> Acetyl-CoA + NADH + H+ (R00228, EC 1.2.1.10). Catalysed by acetaldehyde dehydrogenase: OIE67_46785.
2-Hydroxy-5-methyl-cis,cis-muconic semialdehyde => 2-Hydroxy-5-methyl-cis,cis-muconate. 2-Hydroxy-5-methyl-cis,cis-muconic semialdehyde + NAD+ + H2O <=> 2-Hydroxy-5-methyl-cis,cis-muconate + NADH + H+ (R05353, EC 1.2.1.85). Catalysed by aminomuconate-semialdehyde/2-hydroxymuconate-6-semialdehyde dehydrogenase: OIE67_45805.
2-Hydroxy-5-methyl-cis,cis-muconate <=> 2-Oxo-5-methyl-cis-muconate (R05389, EC 5.3.2.6). Catalysed by 4-oxalocrotonate tautomerase: OIE67_21830.
2-Hydroxy-5-methyl-cis,cis-muconic semialdehyde => 2-Hydroxy-cis-hex-2,4-dienoate. 2-Hydroxy-5-methyl-cis,cis-muconic semialdehyde + H2O <=> Formate + 2-Hydroxy-cis-hex-2,4-dienoate (R05865, EC 3.7.1.9). Catalysed by 2-hydroxymuconate-semialdehyde hydrolase: OIE67_30555.
